Pyridoxine 5'-phosphate biosynthesis in Pseudomonas bharatica CSV86

Class: Cofactor biosynthesis. Proteins placed by automatic annotation (unreviewed entries).

Sub-pathway: pyridoxine 5'-phosphate from D-erythrose 4-phosphate
Step 2 of 5: 4-phosphoerythronate dehydrogenase (EC 1.1.1.290). Genes: pdxB (CSV86_004810, L1LUS3)
  4-phospho-D-erythronate + NAD(+) = (R)-3-hydroxy-2-oxo-4-phosphooxybutanoate + NADH + H(+) [RHEA:18829]
Step 3 of 5: phosphoserine transaminase (EC 2.6.1.52). Genes: serC (CSV86_003375, L1LT71)
  O-phospho-L-serine + 2-oxoglutarate = 3-phosphooxypyruvate + L-glutamate [RHEA:14329]
  4-(phosphooxy)-L-threonine + 2-oxoglutarate = (R)-3-hydroxy-2-oxo-4-phosphooxybutanoate + L-glutamate [RHEA:16573]
Step 4 of 5: 4-hydroxythreonine-4-phosphate dehydrogenase (EC 1.1.1.262). Genes: pdxA (CSV86_028645, L1LWE6)
  4-(phosphooxy)-L-threonine + NAD(+) = 3-amino-2-oxopropyl phosphate + CO2 + NADH [RHEA:32275]
Step 5 of 5: pyridoxine 5'-phosphate synthase (EC 2.6.99.2). Genes: pdxJ (CSV86_001940, L1M0G2)
  3-amino-2-oxopropyl phosphate + 1-deoxy-D-xylulose 5-phosphate = pyridoxine 5'-phosphate + phosphate + 2 H2O + H(+) [RHEA:15265]
